Porphyrin metabolism - Tatumella citrea
KEGG pathway tci00860
Organism: Tatumella citrea (Prokaryotes > Bacteria > Enterobacteria > Tatumella)
Projected from a reference pathway through KEGG orthologs, so not all of it need apply to this organism.
Class: Metabolism > Metabolism of cofactors and vitamins

Porphyrins are a group of chemical compounds with the backbone ring structure consisting of four linked pyrrole units. Metal complexes of porphyrins, as well as those of corrinoids with the one-carbon shorter ring structure, play important biological roles. They include iron-containing heme, magnesium-containing chlorophyll, nickel-containing coenzyme F430 and cobalt-containing cobamide (such as vitamin B12 coenzyme) as shown in this map.

Heme biosynthesis, plants and bacteria, glutamate => heme (module M00121, complete in this genome):
1. L-Glutamate => L-Glutamyl-tRNA(Glu). tRNA(Glu) + L-Glutamate + ATP <=> L-Glutamyl-tRNA(Glu) + Diphosphate + AMP (R05578, EC 6.1.1.17). Catalysed by glutamyl-tRNA synthetase: A7K98_14240.
2. L-Glutamyl-tRNA(Glu) => (S)-4-Amino-5-oxopentanoate. L-Glutamyl-tRNA(Glu) + NADPH + H+ <=> (S)-4-Amino-5-oxopentanoate + tRNA(Glu) + NADP+ (R04109, EC 1.2.1.70). Catalysed by glutamyl-tRNA reductase: A7K98_08355.
3. (S)-4-Amino-5-oxopentanoate => 5-Aminolevulinate. 5-Aminolevulinate <=> (S)-4-Amino-5-oxopentanoate (R02272, EC 5.4.3.8). Catalysed by glutamate-1-semialdehyde 2,1-aminomutase: A7K98_15960.
4. 5-Aminolevulinate => Porphobilinogen. 2 5-Aminolevulinate <=> Porphobilinogen + 2 H2O (R00036, EC 4.2.1.24). Catalysed by porphobilinogen synthase: A7K98_00125.
5. Porphobilinogen => Hydroxymethylbilane. 4 Porphobilinogen + H2O <=> Hydroxymethylbilane + 4 Ammonia (R00084, EC 2.5.1.61). Catalysed by hydroxymethylbilane synthase: A7K98_18715.
6. Hydroxymethylbilane => Uroporphyrinogen III. Hydroxymethylbilane <=> Uroporphyrinogen III + H2O (R03165, EC 4.2.1.75). Catalysed by uroporphyrinogen-III synthase: A7K98_18720.
7. Uroporphyrinogen III => Coproporphyrinogen III. Uroporphyrinogen III <=> Coproporphyrinogen III + 4 CO2 (R03197, EC 4.1.1.37). Catalysed by uroporphyrinogen decarboxylase: A7K98_18335.
8. Coproporphyrinogen III => Protoporphyrinogen IX. Coproporphyrinogen III + Oxygen <=> Protoporphyrinogen IX + 2 CO2 + 2 H2O (R03220, EC 1.3.3.3). Catalysed by coproporphyrinogen III oxidase: A7K98_14465. Alternatively: Coproporphyrinogen III + 2 S-Adenosyl-L-methionine <=> Protoporphyrinogen IX + 2 CO2 + 2 L-Methionine + 2 5'-Deoxyadenosine (R06895, EC 1.3.98.3). Catalysed by oxygen-independent coproporphyrinogen III oxidase: A7K98_20805.
9. Protoporphyrinogen IX => Protoporphyrin. Protoporphyrinogen IX + 3 Quinone <=> Protoporphyrin + 3 Hydroquinone (R09489, EC 1.3.5.3). Catalysed by menaquinone-dependent protoporphyrinogen oxidase: A7K98_18480.
10. Protoporphyrin => Heme. Protoporphyrin + Fe2+ <=> Heme + 2 H+ (R00310, EC 4.98.1.1). Catalysed by protoporphyrin/coproporphyrin ferrochelatase: A7K98_05520.

Siroheme biosynthesis, glutamyl-tRNA => siroheme (module M00846, complete in this genome):
1. L-Glutamyl-tRNA(Glu) => (S)-4-Amino-5-oxopentanoate. Reaction R04109 (A7K98_08355), as in step 2 of module M00121.
2. (S)-4-Amino-5-oxopentanoate => 5-Aminolevulinate. Reaction R02272 (A7K98_15960), as in step 3 of module M00121.
3. 5-Aminolevulinate => Porphobilinogen. Reaction R00036 (A7K98_00125), as in step 4 of module M00121.
4. Porphobilinogen => Hydroxymethylbilane. Reaction R00084 (A7K98_18715), as in step 5 of module M00121.
5. Hydroxymethylbilane => Uroporphyrinogen III. Reaction R03165 (A7K98_18720), as in step 6 of module M00121.
6. Uroporphyrinogen III => Precorrin 2. 2 S-Adenosyl-L-methionine + Uroporphyrinogen III <=> 2 S-Adenosyl-L-homocysteine + Precorrin 2 (R03194, EC 2.1.1.107). Catalysed by uroporphyrin-III C-methyltransferase / precorrin-2 dehydrogenase / sirohydrochlorin ferrochelatase: A7K98_04790; uroporphyrin-III C-methyltransferase: A7K98_20590; uroporphyrin-III C-methyltransferase: A7K98_18725.
7. Precorrin 2 => Sirohydrochlorin. Precorrin 2 + NAD+ <=> Sirohydrochlorin + NADH + H+ (R03947, EC 1.3.1.76). Catalysed by uroporphyrin-III C-methyltransferase / precorrin-2 dehydrogenase / sirohydrochlorin ferrochelatase: A7K98_04790.
8. Sirohydrochlorin => Siroheme. Siroheme + 2 H+ <=> Fe2+ + Sirohydrochlorin (R02864, EC 4.99.1.4). Catalysed by uroporphyrin-III C-methyltransferase / precorrin-2 dehydrogenase / sirohydrochlorin ferrochelatase: A7K98_04790.

Further reactions:
* Coproporphyrin III => Fe-coproporphyrin III. Fe-coproporphyrin III + 2 H+ <=> Coproporphyrin III + Fe2+ (R11329, EC 4.99.1.9). Catalysed by protoporphyrin/coproporphyrin ferrochelatase: A7K98_05520.
* Uroporphyrinogen I => Coproporphyrinogen I. Uroporphyrinogen I <=> Coproporphyrinogen I + 4 CO2 (R04972, EC 4.1.1.37). Catalysed by uroporphyrinogen decarboxylase: A7K98_18335.
* Fe2+ => Fe3+. Oxygen + 4 Fe2+ + 4 H+ <=> 4 Fe3+ + 2 H2O (R00078, EC 1.16.3.1). Catalysed by bacterioferritin: A7K98_00540.
* Heme => Heme O. Heme + H2O + trans,trans-Farnesyl diphosphate <=> Heme O + Diphosphate (R07411, EC 2.5.1.141). Catalysed by heme o synthase: A7K98_05295.

Compounds on the reference map, across all species:
L-Glutamate; Heme; Glycine; L-Threonine; Cobamide coenzyme; 5-Aminolevulinate; Bilirubin; Biliverdin; Cytochrome c; Cob(II)alamin; Siroheme; Cob(I)alamin; Porphobilinogen; Aquacob(III)alamin; Hydroxymethylbilane; Uroporphyrinogen III; Protoporphyrinogen IX; Hemoglobin; Chlorophyllide; Protoporphyrin; Precorrin 2; Uroporphyrin III; 4,5-Dioxopentanoate; Cyanocobalamin; Protochlorophyllide; L-Glutamyl-tRNA(Glu); Transferrin[Fe(II)]2; Dimethylbenzimidazole; Transferrin[Fe(III)]2; (R)-1-Aminopropan-2-ol; Coproporphyrinogen III; Aminoimidazole ribotide; Magnesium protoporphyrin; (S)-4-Amino-5-oxopentanoate; D-1-Aminopropan-2-ol O-phosphate; Magnesium protoporphyrin monomethyl ester; N1-(5-Phospho-alpha-D-ribosyl)-5,6-dimethylbenzimidazole; Chlorophyll a; Chlorophyll b; Uroporphyrinogen I; Uroporphyrin I; Coproporphyrinogen I; Coproporphyrin I; Coproporphyrin III; Precorrin 3A; Cobyrinate; Cobinamide; alpha-Ribazole; Coenzyme F430; Sirohydrochlorin; Apoferritin; Apotransferrin; Oxyhemoglobin; Myoglobin; Cytochrome a; Catalase; Peroxidase; (3Z)-Phycocyanobilin; Bilirubin beta-diglucuronide; L-Urobilinogen; I-Urobilinogen; D-Urobilinogen; L-Urobilin; Urobilin; D-Urobilin; Pheophytin a; Bacteriopheophytin; (3Z)-Phycoerythrobilin; (3Z)-Phytochromobilin; Precorrin 6Y; Precorrin 6X; Hydrogenobyrinate; Precorrin 3B; Precorrin 4; Precorrin 8X; Precorrin 5; Hydrogenobyrinate a,c diamide; Cob(II)yrinate a,c diamide; Cob(I)yrinate a,c diamide; Adenosyl cobyrinate a,c diamide; Adenosyl cobyrinate hexaamide; Adenosyl cobinamide; Adenosyl cobinamide phosphate; Adenosine-GDP-cobinamide; Bacteriochlorophyll a; Bacteriochlorophyll b; Cobalt-sirohydrochlorin; Cobalt-precorrin 4; Cobalt-precorrin 6; Cobalt-dihydro-precorrin 6; Cobalt-precorrin 8; 15,16-Dihydrobiliverdin; 13(1)-Hydroxy-magnesium-protoporphyrin IX 13-monomethyl ester; 13(1)-Oxo-magnesium-protoporphyrin IX 13-monomethyl ester; Divinylprotochlorophyllide; Divinyl chlorophyllide a; Divinylchlorophyll a; Zn-Bacteriochlorophyll a; L-Threonine O-3-phosphate; Fe2+; Fe3+; Heme A; Heme O; Cobalt-precorrin 5A; Cobalt-precorrin 5B; Cobalt-precorrin 7; 7(1)-Hydroxychlorophyllide a; Chlorophyllide b; Cobalt-factor III; Pheophorbide a; Red chlorophyll catabolite; Pyropheophorbide a; Primary fluorescent chlorophyll catabolite; 7(1)-Hydroxychlorophyll a; 3-Vinylbacteriochlorophyllide a; 3-Hydroxyethylbacteriochlorophyllide a; 3-Hydroxyethylchlorophyllide a; Bacteriochlorophyllide a; Bacteriochlorophyllide b; 8-Ethyl-12-methyl-3-vinylbacteriochlorophyllide d; Bacteriochlorophyllide d; Bacteriochlorophyllide c; Bacteriochlorophyll d; Bacteriochlorophyll c; Ferritin; 5-Oxo-delta-bilirubin; Geranylgeranyl bacteriochlorophyllide a; Fe-coproporphyrin III; 8,12-Diethyl-3-vinylbacteriochlorophyllide d; 12-Ethyl-8-propyl-3-vinylbacteriochlorophyllide d; 12-Ethyl-8-isobutyl-3-vinylbacteriochlorophyllide d; 8-Ethyl-12-methylbacteriochlorophyllide d; 8,12-Diethylbacteriochlorophyllide d; 12-Ethyl-8-propylbacteriochlorophyllide d; 12-Ethyl-8-isobutylbacteriochlorophyllide d; Geranylgeranyl bacteriochlorophyllide b; Nickel-sirohydrochlorin; Nickel-sirohydrochlorin a,c-diamide; 15,17(3)-Seco-F430-17(3)-acid; Bacteriochlorophyllide e; Biliverdin-IX-delta; Biliverdin-IX-beta; 5-Hydroxybenzimidazole; 12,18-Didecarboxysiroheme; Dihydro-heme d1; Heme d1; 5-Methoxybenzimidazole; 5-Methoxy-6-methylbenzimidazole

Modules complete in this genome:
* Heme biosynthesis, plants and bacteria, glutamate => heme (M00121)
* Siroheme biosynthesis, glutamyl-tRNA => siroheme (M00846)

Related pathways:
* Purine metabolism; Alanine, aspartate and glutamate metabolism; Glycine, serine and threonine metabolism; Riboflavin metabolism
